Cell wall biosynthesis in Veillonella montpellierensis DNF00314
Subsystem of AGORA2 Veillonella montpellierensis DNF00314, a genome-scale metabolic model of Veillonella montpellierensis DNF00314, version 2.01. It holds 22 reactions and 17 genes.

reaction | equation | compartment | EC | gene rule | PMID
G1PACT: glucosamine-1-phosphate N-acetyltransferase | Acetyl-CoA + D-Glucosamine 1-phosphate => N-Acetyl-D-glucosamine 1-phosphate + CoA + H+ | cytosol | 2.3.1.157 | HMPREF0872_RS07225 and HMPREF0872_RS07225 | -
HDG3PACT: Hexadecanoyl(palmitoyl)-glycerol-3-phosphate O-acyltransferase | Glycerol 3-phosphate + fa6coa,Iso-C16:0 CoA Isohexadecanoyl-CoA <=> 1-hexadecanoyl-sn-glycerol 3-phosphate + CoA | cytosol | - | HMPREF0872_RS04450 and HMPREF0872_RS04570 | -
O16AP1: O16 antigen polymerase (periplasm) | 2 O16 antigen undecaprenyl diphosphate <=> H+ + (O16 antigen)x2 undecaprenyl diphosphate + Undecaprenyl diphosphate | cytosol | - | HMPREF0872_RS03515 | -
O16AP2: O16 antigen polymerase (periplasm) | (O16 antigen)x2 undecaprenyl diphosphate + O16 antigen undecaprenyl diphosphate <=> H+ + (O16 antigen)x3 undecaprenyl diphosphate + Undecaprenyl diphosphate | cytosol | - | HMPREF0872_RS03515 | -
UDCPDP: undecaprenyl-diphosphatase | H2O + Undecaprenyl diphosphate => H+ + phosphate + Undecaprenyl phosphate | cytosol | 3.6.1.27 | - | -
PAPPT2: phospho-N-acetylmuramoyl-pentapeptide-transferase (gamma-glutamate) | UDP-N-acetylmuramoyl-L-alanyl-gamma-D-glutamyl-L-lysyl-D-alanyl-D-alanine + Undecaprenyl phosphate => Undecaprenyl-diphospho-N-acetylmuramoyl-L-alanyl-gamma-D-glutamyl-L-lysyl-D-alanyl-D-alanine + UMP | cytosol | 2.7.8.13 | HMPREF0872_RS00675 | -
UAGPT2: UDP-N-acetylglucosamine-N-acetylmuramyl-(pentapeptide)pyrophosphoryl-undecaprenol N-acetylglucosamine transferase | Undecaprenyl-diphospho-N-acetylmuramoyl-L-alanyl-gamma-D-glutamyl-L-lysyl-D-alanyl-D-alanine + UDP-N-acetyl-alpha-D-glucosamine(2-) => H+ + Undecaprenyl-diphospho-N-acetylmuramoyl-(N-acetylglucosamine)-L-alanyl-gamma-D-glutamyl-L-lysyl-D-alanyl-D-alanine + UDP | cytosol | 2.4.1.227 | HMPREF0872_RS00665 | -
PAPPT3: phospho-N-acetylmuramoyl-pentapeptide-transferase (meso-2,6-diaminopimelate) | Undecaprenyl phosphate + UDP-N-acetylmuramoyl-L-alanyl-D-glutamyl-meso-2,6-diaminopimeloyl-D-alanyl-D-alanine => Undecaprenyl-diphospho-N-acetylmuramoyl-L-alanyl-D-glutamyl-meso-2,6-diaminopimeloyl-D-alanyl-D-alanine + UMP | cytosol | 2.7.8.13 | HMPREF0872_RS00675 | -
UAGPT3: UDP-N-acetylglucosamine-N-acetylmuramyl-(pentapeptide)pyrophosphoryl-undecaprenol N-acetylglucosamine transferase | UDP-N-acetyl-alpha-D-glucosamine(2-) + Undecaprenyl-diphospho-N-acetylmuramoyl-L-alanyl-D-glutamyl-meso-2,6-diaminopimeloyl-D-alanyl-D-alanine => H+ + Undecaprenyl-diphospho-N-acetylmuramoyl-(N-acetylglucosamine)-L-ala-D-glu-meso-2,6-diaminopimeloyl-D-ala-D-ala + UDP | cytosol | 2.4.1.227 | HMPREF0872_RS00665 | -
PEPGLY: Peptidoglycan subunit synthesis | Peptidoglycan polymer (n-1 subunits) + H+ + Undecaprenyl-diphospho-N-acetylmuramoyl-(N-acetylglucosamine)-L-ala-D-glu-meso-2,6-diaminopimeloyl-D-ala-D-ala => Peptidoglycan polymer (n subunits) + CO2 + Undecaprenyl diphosphate | cytosol | - | HMPREF0872_RS04845 or HMPREF0872_RS02190 | -
PGAMT: phosphoglucosamine mutase | D-Glucosamine 1-phosphate <=> D-Glucosamine 6-phosphate | cytosol | 5.4.2.10 | HMPREF0872_RS06420 | -
SGAT: Stearoyl-glycerol-3-phosphate O-acyltransferase | Glycerol 3-phosphate + Stearoyl-CoA (n-C18:0CoA) => 1-octadecanoyl-sn-glycerol 3-phosphate + CoA | cytosol | - | HMPREF0872_RS04450 and HMPREF0872_RS04570 | -
TDG3PACT: Tetradecanoyl-CoA(myristoyl)-glycerol-3-phosphate O-acyltransferase | Glycerol 3-phosphate + Tetradecanoyl-CoA (n-C14:0CoA) <=> 1-tetradecanoyl-sn-glycerol 3-phosphate + CoA | cytosol | - | HMPREF0872_RS04450 and HMPREF0872_RS04570 | -
TDPDRE: DTDP-4-Dehydrorhamnose 3, 5-Epimerase | dTDP-4-dehydro-6-deoxy-alpha-D-glucose(2-) => dTDP-4-dehydro-6-deoxy-L-mannose(2-) | cytosol | 5.1.3.13 | - | -
UAAGLAA: UDP-N-acetylmuramoyl-L-alanyl-D-glutamyl-L-lysine:alanyl-D-alanine | D-Alanyl-D-alanine + ATP + UDP-N-acetylmuramoyl-L-alanyl-gamma-D-glutamyl-L-lysine <=> ADP + H+ + phosphate + UDP-N-acetylmuramoyl-L-alanyl-gamma-D-glutamyl-L-lysyl-D-alanyl-D-alanine | cytosol | - | HMPREF0872_RS00680 | -
UAPGR: UDP-N-acetylenolpyruvoylglucosamine reductase | H+ + NADPH + UDP-N-acetyl-3-O-(1-carboxyvinyl)-D-glucosamine => NADP+ + UDP-N-acetylmuramate | cytosol | 1.1.1.158 | HMPREF0872_RS04910 | -
UAMAS: UDP-N-acetylmuramoyl-L-alanine synthetase | L-alanine + ATP + UDP-N-acetylmuramate => ADP + H+ + phosphate + UDP-N-acetylmuramoyl-L-alanine | cytosol | 6.3.2.8 | HMPREF0872_RS00660 | -
UAMAGS: UDP-N-acetylmuramoyl-L-alanyl-D-glutamate synthetase | ATP + D-Glutamate + UDP-N-acetylmuramoyl-L-alanine => ADP + H+ + phosphate + UDP-N-acetylmuramoyl-L-alanyl-D-glutamate | cytosol | 6.3.2.9 | HMPREF0872_RS03770 or HMPREF0872_RS00670 | -
UAAGDS: UDP-N-acetylmuramoyl-L-alanyl-D-glutamyl-meso-2,6-diaminopimelate synthetase | meso-2,6-Diaminoheptanedioate + ATP + UDP-N-acetylmuramoyl-L-alanyl-D-glutamate => ADP + H+ + phosphate + UDP-N-acetylmuramoyl-L-alanyl-D-gamma-glutamyl-meso-2,6-diaminopimelate | cytosol | 6.3.2.13 | HMPREF0872_RS00685 | -
UGMDDS: UDP-N-acetylmuramoyl-L-alanyl-D-glutamyl-meso-2,6-diaminopimeloyl-D-alanyl-D-alanine synthetase | D-Alanyl-D-alanine + ATP + UDP-N-acetylmuramoyl-L-alanyl-D-gamma-glutamyl-meso-2,6-diaminopimelate => ADP + H+ + phosphate + UDP-N-acetylmuramoyl-L-alanyl-D-glutamyl-meso-2,6-diaminopimeloyl-D-alanyl-D-alanine | cytosol | 6.3.2.15 | HMPREF0872_RS00680 | -
UDCPDPS: Undecaprenyl diphosphate synthase | Farnesyl diphosphate + 8 Isopentenyl diphosphate => 8 Diphosphate + Undecaprenyl diphosphate | cytosol | 2.5.1.31 | HMPREF0872_RS01030 | -
UM4PCP: UDP-N-acetylmuramoyl-L-alanyl-D-gamma-glutamyl-meso-2,6-diaminopimelate-D-alanine L,D-carboxypeptidase | H2O + UDP-N-acetylmuramoyl-L-alanyl-D-gamma-glutamyl-meso-2,6-diaminopimelate-D-alanine => D-alanine + UDP-N-acetylmuramoyl-L-alanyl-D-gamma-glutamyl-meso-2,6-diaminopimelate | cytosol | - | HMPREF0872_RS06800 | -